Polyamine metabolism > polyamine degradation
Phyllostachys edulis, MapMan bin assignment (PLAZA 5.0)

Identifier: 8.5
Parent bin: Polyamine metabolism
Child terms with annotated genes: Polyamine metabolism > polyamine degradation > copper-containing amine oxidase (CuAO) (2); Polyamine metabolism > polyamine degradation > FAD-dependent polyamine oxidase activities (11)

Polyamine metabolism > polyamine degradation > copper-containing amine oxidase (CuAO) (2):
- PH02Gene26282
- PH02Gene46940

Polyamine metabolism > polyamine degradation > FAD-dependent polyamine oxidase activities (11):
PH02Gene00353, PH02Gene00354, PH02Gene01834, PH02Gene05065, PH02Gene05431, PH02Gene16969, PH02Gene20603, PH02Gene20604, PH02Gene21981, PH02Gene47611, PH02Gene50222
